MapMan bin: Phytohormone action > abscisic acid > perception and signalling > perception modulator (ABAR)
Species: Cardamine hirsuta
Database: MapMan bin assignment (PLAZA 5.0)
Identifier: 11.1.2.6
Parent bin: Phytohormone action > abscisic acid > perception and signalling

Genes assigned to this bin (1):
- CARHR199810
